Organism: Lactuca sativa
Source: MapMan bin assignment (PLAZA 5.0)

Genes assigned to this bin (1):
- Lsat_1_v5_gn_2_93460

MapMan bin: Photosynthesis > photophosphorylation > photosystem II > assembly > psbJ/psbN-translation activator (LPE1)
Identifier: 1.1.1.3.20
Parent bin: Photosynthesis > photophosphorylation > photosystem II > assembly
